Fatty acid degradation - Caldimonas brevitalea
KEGG pathway pbh00071
Organism: Caldimonas brevitalea (Prokaryotes > Bacteria > Betaproteobacteria > Caldimonas)
Projected from a reference pathway through KEGG orthologs, so not all of it need apply to this organism.
Class: Metabolism > Lipid metabolism

## beta-Oxidation (module M00087, complete in this genome)
1) Palmitoyl-CoA => trans-Hexadec-2-enoyl-CoA. Palmitoyl-CoA + FAD <=> trans-Hexadec-2-enoyl-CoA + FADH2 (R01279, EC 1.3.8.7). Catalysed by acyl-CoA dehydrogenase: AAW51_2585, AAW51_3118, AAW51_3552.
2) trans-Hexadec-2-enoyl-CoA <=> (S)-3-Hydroxyhexadecanoyl-CoA. (S)-3-Hydroxyhexadecanoyl-CoA <=> trans-Hexadec-2-enoyl-CoA + H2O (R04738, EC 4.2.1.17). Catalysed by enoyl-CoA hydratase: paaF (AAW51_4495).
3) (S)-3-Hydroxyhexadecanoyl-CoA <=> 3-Oxopalmitoyl-CoA. (S)-3-Hydroxyhexadecanoyl-CoA + NAD+ <=> 3-Oxopalmitoyl-CoA + NADH + H+ (R04737, EC 1.1.1.35). Catalysed by 3-hydroxyacyl-CoA dehydrogenase: fadN (AAW51_2440), fadN (AAW51_2605), fadN (AAW51_4538).
4) 3-Oxopalmitoyl-CoA <=> Tetradecanoyl-CoA + Acetyl-CoA. Tetradecanoyl-CoA + Acetyl-CoA <=> CoA + 3-Oxopalmitoyl-CoA (R03991, EC 2.3.1.16). Catalysed by acetyl-CoA acyltransferase: AAW51_2607, fadA (AAW51_4537), fadA (AAW51_5134).
5) Tetradecanoyl-CoA => trans-Tetradec-2-enoyl-CoA. Tetradecanoyl-CoA + FAD <=> trans-Tetradec-2-enoyl-CoA + FADH2 (R03990, EC 1.3.8.7). Catalysed by acyl-CoA dehydrogenase: AAW51_2585, AAW51_3118, AAW51_3552.
6) trans-Tetradec-2-enoyl-CoA <=> (S)-3-Hydroxytetradecanoyl-CoA. (S)-3-Hydroxytetradecanoyl-CoA <=> trans-Tetradec-2-enoyl-CoA + H2O (R04740, EC 4.2.1.17). Catalysed by enoyl-CoA hydratase: paaF.
7) (S)-3-Hydroxytetradecanoyl-CoA <=> 3-Oxotetradecanoyl-CoA. (S)-3-Hydroxytetradecanoyl-CoA + NAD+ <=> 3-Oxotetradecanoyl-CoA + NADH (R04739, EC 1.1.1.35). Catalysed by 3-hydroxyacyl-CoA dehydrogenase: fadN.
8) 3-Oxotetradecanoyl-CoA <=> Lauroyl-CoA + Acetyl-CoA. Lauroyl-CoA + Acetyl-CoA <=> CoA + 3-Oxotetradecanoyl-CoA (R03858, EC 2.3.1.16). Catalysed by acetyl-CoA acyltransferase: AAW51_2607, fadA.
9) Lauroyl-CoA => 2-trans-Dodecenoyl-CoA. Lauroyl-CoA + FAD <=> 2-trans-Dodecenoyl-CoA + FADH2 (R03857, EC 1.3.8.7). Catalysed by acyl-CoA dehydrogenase: AAW51_2585, AAW51_3118, AAW51_3552.
10) 2-trans-Dodecenoyl-CoA <=> (S)-3-Hydroxydodecanoyl-CoA. (S)-3-Hydroxydodecanoyl-CoA <=> 2-trans-Dodecenoyl-CoA + H2O (R04170, EC 4.2.1.17). Catalysed by enoyl-CoA hydratase: paaF.
11) (S)-3-Hydroxydodecanoyl-CoA <=> 3-Oxododecanoyl-CoA. (S)-3-Hydroxydodecanoyl-CoA + NAD+ <=> 3-Oxododecanoyl-CoA + NADH + H+ (R04741, EC 1.1.1.35). Catalysed by 3-hydroxyacyl-CoA dehydrogenase: fadN.
12) 3-Oxododecanoyl-CoA <=> Decanoyl-CoA + Acetyl-CoA. Decanoyl-CoA + Acetyl-CoA <=> CoA + 3-Oxododecanoyl-CoA (R04742, EC 2.3.1.16). Catalysed by acetyl-CoA acyltransferase: AAW51_2607, fadA.
13) Decanoyl-CoA => trans-Dec-2-enoyl-CoA. Decanoyl-CoA + FAD <=> trans-Dec-2-enoyl-CoA + FADH2 (R04754, EC 1.3.8.7). Catalysed by acyl-CoA dehydrogenase: AAW51_2585, AAW51_3118, AAW51_3552.
14) trans-Dec-2-enoyl-CoA <=> (S)-Hydroxydecanoyl-CoA. (S)-Hydroxydecanoyl-CoA <=> trans-Dec-2-enoyl-CoA + H2O (R04744, EC 4.2.1.17). Catalysed by enoyl-CoA hydratase: paaF.
15) (S)-Hydroxydecanoyl-CoA <=> 3-Oxodecanoyl-CoA. (S)-Hydroxydecanoyl-CoA + NAD+ <=> 3-Oxodecanoyl-CoA + NADH + H+ (R04743, EC 1.1.1.35). Catalysed by 3-hydroxyacyl-CoA dehydrogenase: fadN.
16) 3-Oxodecanoyl-CoA <=> Octanoyl-CoA + Acetyl-CoA. Octanoyl-CoA + Acetyl-CoA <=> CoA + 3-Oxodecanoyl-CoA (R03778, EC 2.3.1.16). Catalysed by acetyl-CoA acyltransferase: AAW51_2607, fadA.
17) Octanoyl-CoA => trans-Oct-2-enoyl-CoA. Octanoyl-CoA + FAD <=> trans-Oct-2-enoyl-CoA + FADH2 (R03777, EC 1.3.8.7). Catalysed by acyl-CoA dehydrogenase: AAW51_2585, AAW51_3118, AAW51_3552.
18) trans-Oct-2-enoyl-CoA <=> (S)-3-Hydroxyoctanoyl-CoA. (S)-3-Hydroxyoctanoyl-CoA <=> trans-Oct-2-enoyl-CoA + H2O (R04746, EC 4.2.1.17). Catalysed by enoyl-CoA hydratase: paaF.
19) (S)-3-Hydroxyoctanoyl-CoA <=> 3-Oxooctanoyl-CoA. (S)-3-Hydroxyoctanoyl-CoA + NAD+ <=> 3-Oxooctanoyl-CoA + NADH + H+ (R04745, EC 1.1.1.35). Catalysed by 3-hydroxyacyl-CoA dehydrogenase: fadN.
20) 3-Oxooctanoyl-CoA <=> Hexanoyl-CoA + Acetyl-CoA. Hexanoyl-CoA + Acetyl-CoA <=> CoA + 3-Oxooctanoyl-CoA (R04747, EC 2.3.1.16). Catalysed by acetyl-CoA acyltransferase: AAW51_2607, fadA.
21) Hexanoyl-CoA => trans-Hex-2-enoyl-CoA. Hexanoyl-CoA + FAD <=> trans-Hex-2-enoyl-CoA + FADH2 (R04751, EC 1.3.8.1, 1.3.8.7). Catalysed by butyryl-CoA dehydrogenase: AAW51_4696; acyl-CoA dehydrogenase: AAW51_2585, AAW51_3118, AAW51_3552.
22) trans-Hex-2-enoyl-CoA <=> (S)-Hydroxyhexanoyl-CoA. (S)-Hydroxyhexanoyl-CoA <=> trans-Hex-2-enoyl-CoA + H2O (R04749, EC 4.2.1.17). Catalysed by enoyl-CoA hydratase: paaF.
23) (S)-Hydroxyhexanoyl-CoA <=> 3-Oxohexanoyl-CoA. (S)-Hydroxyhexanoyl-CoA + NAD+ <=> 3-Oxohexanoyl-CoA + NADH + H+ (R04748, EC 1.1.1.35). Catalysed by 3-hydroxyacyl-CoA dehydrogenase: fadN.
24) 3-Oxohexanoyl-CoA <=> Butanoyl-CoA + Acetyl-CoA. Acetyl-CoA + Butanoyl-CoA <=> CoA + 3-Oxohexanoyl-CoA (R01177, EC 2.3.1.16, 2.3.1.9). Catalysed by acetyl-CoA C-acetyltransferase: AAW51_2904, AAW51_4699; acetyl-CoA acyltransferase: AAW51_2607, fadA.
25) Butanoyl-CoA => Crotonoyl-CoA. Butanoyl-CoA + FAD <=> FADH2 + Crotonoyl-CoA (R01175, EC 1.3.8.1, 1.3.8.7). Catalysed by butyryl-CoA dehydrogenase: AAW51_4696; acyl-CoA dehydrogenase: AAW51_2585, AAW51_3118, AAW51_3552.
26) Crotonoyl-CoA <=> (S)-3-Hydroxybutanoyl-CoA. (S)-3-Hydroxybutanoyl-CoA <=> Crotonoyl-CoA + H2O (R03026, EC 4.2.1.17). Catalysed by enoyl-CoA hydratase: paaF.
27) (S)-3-Hydroxybutanoyl-CoA <=> Acetoacetyl-CoA. (S)-3-Hydroxybutanoyl-CoA + NAD+ <=> Acetoacetyl-CoA + NADH + H+ (R01975, EC 1.1.1.35). Catalysed by 3-hydroxyacyl-CoA dehydrogenase: fadN.
28) Acetoacetyl-CoA <=> Acetyl-CoA. 2 Acetyl-CoA <=> CoA + Acetoacetyl-CoA (R00238, EC 2.3.1.16, 2.3.1.9). Catalysed by acetyl-CoA C-acetyltransferase: AAW51_2904, AAW51_4699; acetyl-CoA acyltransferase: AAW51_2607, fadA.

## Further reactions
- Hexadecanoic acid <=> Palmitoyl-CoA. ATP + Hexadecanoic acid + CoA <=> AMP + Palmitoyl-CoA + Diphosphate (R01280, EC 6.2.1.3). Catalysed by long-chain-fatty-acid---CoA ligase: AAW51_0196, AAW51_0774, AAW51_2337, AAW51_3859, AAW51_4756, AAW51_4801.
- Glutaryl-CoA => Crotonoyl-CoA. Glutaryl-CoA + FAD <=> FADH2 + Crotonoyl-CoA + CO2 (R02487, EC 1.3.8.6). Catalysed by glutaryl-CoA dehydrogenase: AAW51_4365.
- Primary alcohol <=> Aldehyde. Primary alcohol + NAD+ <=> Aldehyde + NADH + H+ (R00623, EC 1.1.1.1). Catalysed by S-(hydroxymethyl)glutathione dehydrogenase / alcohol dehydrogenase: frmA (AAW51_2650).
- Aldehyde <=> Fatty acid. Aldehyde + NAD+ + H2O <=> Fatty acid + NADH + H+ (R00631, EC 1.2.1.3). Catalysed by aldehyde dehydrogenase (NAD+): AAW51_3544.
- Fatty acid => omega-Hydroxy fatty acid. Fatty acid + Oxygen + 2 Reduced rubredoxin + 2 H+ <=> omega-Hydroxy fatty acid + 2 Oxidized rubredoxin + H2O (R01347, EC 1.14.15.3). Catalysed by alkane 1-monooxygenase: alkB1_2 (AAW51_0818).
- Reduced rubredoxin + Alkane => Primary alcohol + Oxidized rubredoxin. Alkane + 2 Reduced rubredoxin + Oxygen + 2 H+ <=> 2 Oxidized rubredoxin + Primary alcohol + H2O (R02281, EC 1.14.15.3). Catalysed by alkane 1-monooxygenase: alkB1_2.

## Other genes on the map
- AAW51_4428: AMP-dependent synthetase

## Modules complete in this genome
- beta-Oxidation, acyl-CoA synthesis (M00086)
- beta-Oxidation (M00087)
